# RNA biosynthesis > RNA polymerase II-dependent transcription > transcription elongation > ELONGATOR transcription elongation complex > component ELP1

Organism: Lactuca sativa
Source: MapMan bin assignment (PLAZA 5.0)

Genes assigned to this bin (1):
- Lsat_1_v5_gn_8_16481

Identifier: 15.3.5.2.1
Parent bin: RNA biosynthesis > RNA polymerase II-dependent transcription > transcription elongation > ELONGATOR transcription elongation complex
